Pathway: Thiamine metabolism - Arvicola amphibius (Eurasian water vole)
KEGG pathway aamp00730
Organism: Arvicola amphibius (Eurasian water vole) (Eukaryotes > Animals > Mammals > Rodents)
Derived from the reference map by orthology, which does not show that the pathway is active here.
Class: Metabolism > Metabolism of cofactors and vitamins

[Reactions]
Thiamin monophosphate => Thiamine. Thiamin monophosphate + H2O <=> Thiamine + Orthophosphate (R02135, EC 3.1.3.1, 3.1.3.2). Catalysed by alkaline phosphatase: Alpl (119816926), 119821941, 119821942, 119821943; low molecular weight phosphotyrosine protein phosphatase: Acp1 (119807751), 119828001.
Thiamine => Thiamin diphosphate. ATP + Thiamine <=> AMP + Thiamin diphosphate (R00619, EC 2.7.6.2). Catalysed by thiamine pyrophosphokinase: Tpk1 (119807496).
Thiamin diphosphate => Thiamin monophosphate. Thiamin diphosphate + H2O <=> Thiamin monophosphate + Orthophosphate (R00615, EC 3.6.1.15). Catalysed by nucleoside-triphosphatase: Ntpcr (119802335).
Thiamin triphosphate => Thiamin diphosphate. Thiamin triphosphate + H2O <=> Thiamin diphosphate + Orthophosphate (R00618, EC 3.6.1.28). Catalysed by thiamine-triphosphatase: Thtpa (119800159).
Thiamin diphosphate => Thiamin triphosphate. Thiamin diphosphate + ADP <=> Thiamin triphosphate + AMP (R11319, EC 2.7.4.3). Catalysed by adenylate kinase: Ak5 (119800720), 119811194, Ak2 (119816246), Ak4 (119816469), Ak1 (119819318), Ak7 (119819354), Ak8 (119819416).
[Enzyme]-cysteine + L-Cysteine => [Enzyme]-S-sulfanylcysteine. [Enzyme]-cysteine + L-Cysteine <=> [Enzyme]-S-sulfanylcysteine + L-Alanine (R07460, EC 2.8.1.7). Catalysed by cysteine desulfurase: Nfs1 (119815462).
